Propanoate degradation in Bacillus oleivorans

Class: Organic acid metabolism. Proteins placed by automatic annotation (unreviewed entries).

Member: methylisocitrate lyase (EC 4.1.3.30). Genes: SAMN05877753_1138 (A0A285D8A3)
  (2S,3R)-3-hydroxybutane-1,2,3-tricarboxylate = pyruvate + succinate [RHEA:16809]
